A KEGG organism pathway
Organism: Pendulispora rubella (Prokaryotes > Bacteria > Myxococcota > Pendulispora)
The steps and any description are KEGG's general ones. This genome's genes are matched to them by orthology.

[Genes]
LVJ94_05655: FkbM family methyltransferase [K16381]
LVJ94_17860: FkbM family methyltransferase [K16381]
LVJ94_43345: methyltransferase domain-containing protein [K15467; EC 2.1.1.315]
LVJ94_19425: SDR family NAD(P)-dependent oxidoreductase [K16384]
LVJ94_33855: SDR family NAD(P)-dependent oxidoreductase [K16384]
LVJ94_21620: SDR family NAD(P)-dependent oxidoreductase [K20787]
LVJ94_33860: SDR family NAD(P)-dependent oxidoreductase [K20787]
LVJ94_06285: SDR family NAD(P)-dependent oxidoreductase [K16385]
LVJ94_33035: type I polyketide synthase [K19205]
LVJ94_20345: SDR family NAD(P)-dependent oxidoreductase [K16398]
LVJ94_06235: cytochrome P450 [K16400]
LVJ94_07355: type I polyketide synthase [K15643]
LVJ94_08805: SDR family NAD(P)-dependent oxidoreductase [K16417]
LVJ94_38755: SDR family NAD(P)-dependent oxidoreductase [K15642]
LVJ94_20350: type I polyketide synthase [K20788]
LVJ94_07350: acyltransferase domain-containing protein [K15641]
LVJ94_06300
LVJ94_06535
LVJ94_13930
LVJ94_20360
LVJ94_38740
LVJ94_51170

This pathway is Type I polyketide structures - Pendulispora rubella.
KEGG pathway prue01052
Class: Metabolism > Metabolism of terpenoids and polyketides
